A KEGG organism pathway
Organism: Flavobacterium humidisoli (Prokaryotes > Bacteria > Bacteroidota > Flavobacterium)
The steps and any description are KEGG's general ones. This genome's genes are matched to them by orthology.

[Genes]
M0M44_10020: 3'-5' exonuclease [K02342; EC 2.7.7.7]
M0M44_10225: exonuclease domain-containing protein [K02342; EC 2.7.7.7]
M0M44_13975: 3'-5' exonuclease [K02342; EC 2.7.7.7]
M0M44_15080: exonuclease domain-containing protein [K02342; EC 2.7.7.7]
M0M44_17310: 3'-5' exonuclease [K02342; EC 2.7.7.7]
M0M44_23400: 3'-5' exonuclease [K02342; EC 2.7.7.7]
dnaE (M0M44_06770): DNA polymerase III subunit alpha [K02337; EC 2.7.7.7]
dnaE (M0M44_10230): DNA polymerase III subunit alpha [K02337; EC 2.7.7.7]
dnaX (M0M44_20980): DNA polymerase III subunit gamma/tau [K02343; EC 2.7.7.7]
M0M44_05095: DNA polymerase III subunit delta' [K02341; EC 2.7.7.7]
holA (M0M44_17035): DNA polymerase III subunit delta [K02340; EC 2.7.7.7]
dnaN (M0M44_18195): DNA polymerase III subunit beta [K02338; EC 2.7.7.7]
dnaB (M0M44_00215): replicative DNA helicase [K02314; EC 5.6.2.3]
dnaG (M0M44_09235): DNA primase [K02316; EC 2.7.7.101]
ssb (M0M44_04590): single-stranded DNA-binding protein [K03111]
ssb (M0M44_07890): single-stranded DNA-binding protein [K03111]
M0M44_11375: single-stranded DNA-binding protein [K03111]
M0M44_11840: single-stranded DNA-binding protein [K03111]
rnhA (M0M44_05925): ribonuclease HI [K03469; EC 3.1.26.4]
M0M44_09995: ribonuclease HII [K03470; EC 3.1.26.4]
polA (M0M44_08345): DNA polymerase I [K02335; EC 2.7.7.7]
ligA (M0M44_14955): NAD-dependent DNA ligase LigA [K01972; EC 6.5.1.2]

The pathway described above: DNA replication - Flavobacterium humidisoli
KEGG pathway fhu03030
Class: Genetic Information Processing > Replication and repair
